Beta-ketoadipate pathway in Pseudomonas baltica

Class: Aromatic compound metabolism. Proteins placed by automatic annotation (unreviewed entries).

Sub-pathway: acetyl-CoA and succinyl-CoA from 3-oxoadipate
Step 1 of 2: 3-oxoadipate CoA-transferase (EC 2.8.3.6). Genes: H7993_08030 (A0A7X1G4J4), H7993_01810 (A0A7X1KRZ3), H7993_01815 (A0A7X1KS86), H7993_08025 (A0A7X1KTA0)
  3-oxoadipate + succinyl-CoA = 3-oxoadipyl-CoA + succinate [RHEA:12048]
